Arginine biosynthesis - Marinobacterium aestuarii
KEGG pathway mars00220
Organism: Marinobacterium aestuarii (Prokaryotes > Bacteria > other Gammaproteobacteria > Marinobacterium)
Genes are placed on KEGG's reference pathway by orthology. The organism may not use every step.
Class: Metabolism > Amino acid metabolism

Ornithine biosynthesis, glutamate => ornithine (module M00028, complete in this genome):
1) L-Glutamate => N-Acetyl-L-glutamate. Acetyl-CoA + L-Glutamate <=> CoA + N-Acetyl-L-glutamate (R00259, EC 2.3.1.1). Catalysed by glutamate N-acetyltransferase / amino-acid N-acetyltransferase: A8C75_05310; amino-acid N-acetyltransferase: A8C75_01190.
2) N-Acetyl-L-glutamate => N-Acetyl-L-glutamate 5-phosphate. ATP + N-Acetyl-L-glutamate <=> ADP + N-Acetyl-L-glutamate 5-phosphate (R02649, EC 2.7.2.8). Catalysed by acetylglutamate kinase: A8C75_20275.
3) N-Acetyl-L-glutamate 5-phosphate => N-Acetyl-L-glutamate 5-semialdehyde. N-Acetyl-L-glutamate 5-semialdehyde + Orthophosphate + NADP+ <=> N-Acetyl-L-glutamate 5-phosphate + NADPH + H+ (R03443, EC 1.2.1.38). Catalysed by N-acetyl-gamma-glutamyl-phosphate reductase: A8C75_22080.
4) N-Acetyl-L-glutamate 5-semialdehyde => N-Acetylornithine. N-Acetylornithine + 2-Oxoglutarate <=> N-Acetyl-L-glutamate 5-semialdehyde + L-Glutamate (R02283, EC 2.6.1.11). Catalysed by acetylornithine/N-succinyldiaminopimelate aminotransferase: A8C75_06125.
5) N-Acetylornithine => L-Ornithine. N-Acetylornithine + H2O <=> Acetate + L-Ornithine (R00669, EC 3.5.1.16). Catalysed by acetylornithine deacetylase: A8C75_01195, A8C75_11235. Alternatively: N-Acetylornithine + L-Glutamate <=> L-Ornithine + N-Acetyl-L-glutamate (R02282, EC 2.3.1.35). Catalysed by glutamate N-acetyltransferase / amino-acid N-acetyltransferase: A8C75_05310.

Arginine biosynthesis, ornithine => arginine (module M00844, complete in this genome):
1) Carbamoyl phosphate + L-Ornithine => L-Citrulline. Carbamoyl phosphate + L-Ornithine <=> Orthophosphate + L-Citrulline (R01398, EC 2.1.3.3). Catalysed by ornithine carbamoyltransferase: A8C75_06120.
2) L-Citrulline + L-Aspartate => N-(L-Arginino)succinate. ATP + L-Citrulline + L-Aspartate <=> AMP + Diphosphate + N-(L-Arginino)succinate (R01954, EC 6.3.4.5). Catalysed by argininosuccinate synthase: A8C75_06150.
3) N-(L-Arginino)succinate => L-Arginine + Fumarate. N-(L-Arginino)succinate <=> Fumarate + L-Arginine (R01086, EC 4.3.2.1). Catalysed by argininosuccinate lyase: A8C75_21660.

Ornithine-ammonia cycle (module M00978, partly present):
1) Ammonia => L-Glutamine. ATP + L-Glutamate + Ammonia <=> ADP + Orthophosphate + L-Glutamine (R00253, EC 6.3.1.2). Catalysed by glutamine synthetase: A8C75_01710, A8C75_22610, A8C75_11510, A8C75_16180, A8C75_20590.
2) L-Glutamine => Carbamoyl phosphate. 2 ATP + L-Glutamine + HCO3- + H2O <=> 2 ADP + Orthophosphate + L-Glutamate + Carbamoyl phosphate (R00575, EC 6.3.5.5). Catalysed by carbamoyl-phosphate synthase large subunit: A8C75_22315; carbamoyl-phosphate synthase small subunit: A8C75_22320.
3) Carbamoyl phosphate => L-Citrulline. Reaction R01398 (A8C75_06120), as in step 1 of module M00844.
4) L-Citrulline => N-(L-Arginino)succinate. Reaction R01954 (A8C75_06150), as in step 2 of module M00844.
5) N-(L-Arginino)succinate => L-Arginine. Reaction R01086 (A8C75_21660), as in step 3 of module M00844.
6) L-Arginine => CO2 + Ammonia. Reaction R13308. No gene is listed for this step.

Further reactions:
* N-Acetyl-L-citrulline => L-Citrulline. N-Acetyl-L-citrulline + H2O <=> Acetate + L-Citrulline (R09107, EC 3.5.1.16). Catalysed by acetylornithine deacetylase: A8C75_01195, A8C75_11235.
* L-Glutamate <=> Ammonia. L-Glutamate + NAD+ + H2O <=> 2-Oxoglutarate + Ammonia + NADH + H+ (R00243, EC 1.4.1.2). Catalysed by glutamate dehydrogenase: A8C75_02305, A8C75_04620, A8C75_20295, A8C75_13350.
* L-Glutamate <=> Ammonia. L-Glutamate + NADP+ + H2O <=> 2-Oxoglutarate + Ammonia + NADPH + H+ (R00248, EC 1.4.1.4). Catalysed by glutamate dehydrogenase (NADP+): A8C75_01595, A8C75_09935.
* L-Glutamine => Ammonia. L-Glutamine + H2O <=> L-Glutamate + Ammonia (R00256, EC 3.5.1.2, 6.3.5.5). Catalysed by glutaminase: A8C75_13515; carbamoyl-phosphate synthase large subunit: A8C75_22315; carbamoyl-phosphate synthase small subunit: A8C75_22320.
* Urea <=> Urea-1-carboxylate. ATP + Urea + HCO3- <=> ADP + Orthophosphate + Urea-1-carboxylate (R00774, EC 6.3.4.6). Catalysed by urea/guanidine carboxylase: A8C75_03525.
* Urea => Ammonia + HCO3-. Urea + 2 H2O <=> HCO3- + 2 Ammonia (R13420, EC 3.5.1.5). Catalysed by urease subunit alpha: A8C75_16785; urease subunit beta: A8C75_16790; urease subunit gamma: A8C75_16795.
* 2-Oxoglutarate => L-Glutamate. L-Alanine + 2-Oxoglutarate <=> Pyruvate + L-Glutamate (R00258, EC 2.6.1.2). Catalysed by alanine-synthesizing transaminase: A8C75_07325.
* 2-Oxoglutarate => L-Glutamate. L-Aspartate + 2-Oxoglutarate <=> Oxaloacetate + L-Glutamate (R00355, EC 2.6.1.1). Catalysed by aspartate aminotransferase: A8C75_14880.

Modules complete in this genome:
* Ornithine biosynthesis, glutamate => ornithine (M00028)
* Arginine biosynthesis, ornithine => arginine (M00844)
